O-Antigen nucleotide sugar biosynthesis - Terriglobus saanensis
KEGG pathway tsa00541
Organism: Terriglobus saanensis (Prokaryotes > Bacteria > Acidobacteriota > Terriglobus)
Projected from a reference pathway through KEGG orthologs, so not all of it need apply to this organism.
Class: Metabolism > Glycan biosynthesis and metabolism

ADP-LDmanHep biosynthesis, sedoheptulose-7P => ADP-LDmanHep (module M00064, complete in this genome)
Step 1: Sedoheptulose 7-phosphate <=> D-glycero-beta-D-manno-Heptose 7-phosphate (R05645, EC 5.3.1.28). Catalysed by D-sedoheptulose 7-phosphate isomerase: AciPR4_2069.
Step 2: D-glycero-beta-D-manno-Heptose 7-phosphate => D-glycero-beta-D-manno-Heptose 1,7-bisphosphate. ATP + D-glycero-beta-D-manno-Heptose 7-phosphate <=> ADP + D-glycero-beta-D-manno-Heptose 1,7-bisphosphate (R05646, EC 2.7.1.167). Catalysed by D-beta-D-heptose 7-phosphate kinase / D-beta-D-heptose 1-phosphate adenosyltransferase: AciPR4_1391.
Step 3: D-glycero-beta-D-manno-Heptose 1,7-bisphosphate => D-glycero-beta-D-manno-Heptose 1-phosphate. D-glycero-beta-D-manno-Heptose 1,7-bisphosphate + H2O <=> D-glycero-beta-D-manno-Heptose 1-phosphate + Orthophosphate (R05647, EC 3.1.3.82). Catalysed by D-glycero-D-manno-heptose 1,7-bisphosphate phosphatase: AciPR4_3520.
Step 4: D-glycero-beta-D-manno-Heptose 1-phosphate => ADP-D-glycero-beta-D-manno-heptose. ATP + D-glycero-beta-D-manno-Heptose 1-phosphate <=> Diphosphate + ADP-D-glycero-beta-D-manno-heptose (R05644, EC 2.7.7.70). Catalysed by D-beta-D-heptose 7-phosphate kinase / D-beta-D-heptose 1-phosphate adenosyltransferase: AciPR4_1391.
Step 5: ADP-D-glycero-beta-D-manno-heptose <=> ADP-L-glycero-beta-D-manno-heptose (R05176, EC 5.1.3.20). Catalysed by ADP-L-glycero-D-manno-heptose 6-epimerase: AciPR4_1333.

CMP-KDO biosynthesis, ribulose-5P => CMP-KDO (module M00063, complete in this genome)
Step 1: D-Ribulose 5-phosphate <=> D-Arabinose 5-phosphate. D-Arabinose 5-phosphate <=> D-Ribulose 5-phosphate (R01530, EC 5.3.1.13). Catalysed by arabinose-5-phosphate isomerase: AciPR4_0666.
Step 2: D-Arabinose 5-phosphate => 3-Deoxy-D-manno-octulosonate 8-phosphate. 3-Deoxy-D-manno-octulosonate 8-phosphate + Orthophosphate <=> Phosphoenolpyruvate + D-Arabinose 5-phosphate + H2O (R03254, EC 2.5.1.55). Catalysed by 2-dehydro-3-deoxyphosphooctonate aldolase (KDO 8-P synthase): AciPR4_3304.
Step 3: 3-Deoxy-D-manno-octulosonate 8-phosphate => 3-Deoxy-D-manno-octulosonate. 3-Deoxy-D-manno-octulosonate 8-phosphate + H2O <=> 3-Deoxy-D-manno-octulosonate + Orthophosphate (R03350, EC 3.1.3.45). Catalysed by 3-deoxy-D-manno-octulosonate 8-phosphate phosphatase (KDO 8-P phosphatase): AciPR4_1564, AciPR4_3538.
Step 4: 3-Deoxy-D-manno-octulosonate => CMP-3-deoxy-D-manno-octulosonate. CTP + 3-Deoxy-D-manno-octulosonate <=> Diphosphate + CMP-3-deoxy-D-manno-octulosonate (R03351, EC 2.7.7.38). Catalysed by 3-deoxy-manno-octulosonate cytidylyltransferase (CMP-KDO synthetase): AciPR4_0703.

dTDP-L-Rha biosynthesis, Glc-1P => dTDP-L-Rha (module M00793, complete in this genome)
Step 1: D-Glucose 1-phosphate => dTDP-glucose. dTTP + D-Glucose 1-phosphate <=> Diphosphate + dTDP-glucose (R02328, EC 2.7.7.24). Catalysed by glucose-1-phosphate thymidylyltransferase: AciPR4_2070.
Step 2: dTDP-glucose => dTDP-4-oxo-6-deoxy-D-glucose. dTDP-glucose <=> dTDP-4-oxo-6-deoxy-D-glucose + H2O (R06513, EC 4.2.1.46). Catalysed by dTDP-glucose 4,6-dehydratase: AciPR4_2071, AciPR4_2175.
Step 3: dTDP-4-oxo-6-deoxy-D-glucose <=> dTDP-4-dehydro-beta-L-rhamnose (R06514, EC 5.1.3.13). Catalysed by dTDP-4-dehydrorhamnose 3,5-epimerase: AciPR4_2072.
Step 4: dTDP-4-dehydro-beta-L-rhamnose => dTDP-L-rhamnose. dTDP-L-rhamnose + NADP+ <=> dTDP-4-dehydro-beta-L-rhamnose + NADPH + H+ (R02777, EC 1.1.1.133). Catalysed by dTDP-4-dehydrorhamnose reductase: AciPR4_2707.

GDP-D-Rha biosynthesis, GDP-Man => GDP-D-Rha (module M01018, complete in this genome)
Step 1: GDP-mannose => GDP-4-dehydro-6-deoxy-D-mannose. GDP-mannose <=> GDP-4-dehydro-6-deoxy-D-mannose + H2O (R00888, EC 4.2.1.47). Catalysed by GDPmannose 4,6-dehydratase: AciPR4_0478, AciPR4_4268.
Step 2: GDP-4-dehydro-6-deoxy-D-mannose => GDP-6-deoxy-D-mannose. GDP-6-deoxy-D-mannose + NAD+ <=> GDP-4-dehydro-6-deoxy-D-mannose + NADH + H+ (R03397, EC 1.1.1.281). Catalysed by GDP-4-dehydro-6-deoxy-D-mannose reductase: AciPR4_1238. Alternatively: GDP-6-deoxy-D-mannose + NADP+ <=> GDP-4-dehydro-6-deoxy-D-mannose + NADPH + H+ (R03399, EC 1.1.1.281). Catalysed by GDP-4-dehydro-6-deoxy-D-mannose reductase: AciPR4_1238.

CDP-Tyv biosynthesis, Glc-1P => CDP-Par => CDP-Tyv (module M01029, partly present)
Step 1: D-Glucose 1-phosphate <=> CDP-glucose. CTP + D-Glucose 1-phosphate <=> Diphosphate + CDP-glucose (R00956, EC 2.7.7.33). Catalysed by glucose-1-phosphate cytidylyltransferase: AciPR4_1473.
Step 2: CDP-glucose => CDP-4-dehydro-6-deoxy-D-glucose. CDP-glucose <=> CDP-4-dehydro-6-deoxy-D-glucose + H2O (R02426, EC 4.2.1.45). Catalysed by CDP-glucose 4,6-dehydratase: AciPR4_1471.
Step 3: CDP-4-dehydro-6-deoxy-D-glucose => CDP-4-dehydro-3,6-dideoxy-D-glucose. CDP-4-dehydro-3,6-dideoxy-D-glucose + NAD+ + H2O <=> CDP-4-dehydro-6-deoxy-D-glucose + NADH + H+ (R03391, EC 1.17.1.1). Catalysed by CDP-4-dehydro-6-deoxyglucose reductase, E1: AciPR4_1474. Alternatively: CDP-4-dehydro-3,6-dideoxy-D-glucose + NADP+ + H2O <=> CDP-4-dehydro-6-deoxy-D-glucose + NADPH + H+ (R03392, EC 1.17.1.1). Catalysed by CDP-4-dehydro-6-deoxyglucose reductase, E1: AciPR4_1474.
Step 4: CDP-4-dehydro-3,6-dideoxy-D-glucose => CDP-3,6-dideoxy-D-glucose. Reaction R04265. No gene is listed for this step.
Step 5: CDP-3,6-dideoxy-D-glucose <=> CDP-3,6-dideoxy-D-mannose (R04266, EC 5.1.3.10). Catalysed by CDP-paratose 2-epimerase: AciPR4_1873.

GDP-DDmanHep biosynthesis, sedoheptulose-7P => GDP-DDmanHep (module M01028, partly present)
Step 1: Sedoheptulose 7-phosphate <=> D-glycero-alpha-D-manno-Heptose 7-phosphate (R09769, EC 5.3.1.28). Catalysed by D-sedoheptulose 7-phosphate isomerase: AciPR4_2069.
Step 2: D-glycero-alpha-D-manno-Heptose 7-phosphate => D-glycero-alpha-D-manno-Heptose 1,7-bisphosphate. Reaction R09770. No gene is listed for this step.
Step 3: D-glycero-alpha-D-manno-Heptose 1,7-bisphosphate => D-glycero-alpha-D-manno-Heptose 1-phosphate. D-glycero-alpha-D-manno-Heptose 1,7-bisphosphate + H2O <=> D-glycero-alpha-D-manno-Heptose 1-phosphate + Orthophosphate (R09771, EC 3.1.3.83). Catalysed by D-glycero-D-manno-heptose 1,7-bisphosphate phosphatase: AciPR4_3520.
Step 4: D-glycero-alpha-D-manno-Heptose 1-phosphate => GDP-D-glycero-alpha-D-manno-heptose. Reaction R09772. No gene is listed for this step.

Further reactions
UDP-glucose => UDP-glucuronate. UDP-glucose + H2O + 2 NAD+ <=> UDP-glucuronate + 2 NADH + 2 H+ (R00286, EC 1.1.1.22). Catalysed by UDPglucose 6-dehydrogenase: AciPR4_2176.
UDP-N-acetyl-alpha-D-glucosamine => UDP-N-acetyl-2-amino-2-deoxy-D-glucuronate. UDP-N-acetyl-alpha-D-glucosamine + 2 NAD+ + H2O <=> UDP-N-acetyl-2-amino-2-deoxy-D-glucuronate + 2 NADH + 2 H+ (R00421, EC 1.1.1.136). Catalysed by UDP-N-acetyl-D-glucosamine dehydrogenase: AciPR4_0106.
GDP-4-dehydro-6-deoxy-D-mannose => GDP-L-fucose. GDP-L-fucose + NADP+ <=> GDP-4-dehydro-6-deoxy-D-mannose + NADPH + H+ (R05692, EC 1.1.1.271). Catalysed by GDP-L-fucose synthase: AciPR4_0479.
D-Mannose 1-phosphate <=> GDP-mannose. GTP + D-Mannose 1-phosphate <=> Diphosphate + GDP-mannose (R00885, EC 2.7.7.13). Catalysed by mannose-1-phosphate guanylyltransferase: AciPR4_2708.
D-Glucose 1-phosphate <=> UDP-glucose. UTP + D-Glucose 1-phosphate <=> Diphosphate + UDP-glucose (R00289, EC 2.7.7.9). Catalysed by UTP--glucose-1-phosphate uridylyltransferase: AciPR4_0539.
N-Acetyl-alpha-D-glucosamine 1-phosphate => UDP-N-acetyl-alpha-D-glucosamine. UTP + N-Acetyl-alpha-D-glucosamine 1-phosphate <=> Diphosphate + UDP-N-acetyl-alpha-D-glucosamine (R00416, EC 2.7.7.23). Catalysed by bifunctional UDP-N-acetylglucosamine pyrophosphorylase / glucosamine-1-phosphate N-acetyltransferase: AciPR4_1228, AciPR4_1336.

Modules complete in this genome
CMP-KDO biosynthesis, ribulose-5P => CMP-KDO (M00063)
ADP-LDmanHep biosynthesis, sedoheptulose-7P => ADP-LDmanHep (M00064)
dTDP-L-Rha biosynthesis, Glc-1P => dTDP-L-Rha (M00793)
GDP-L-Fuc biosynthesis, GDP-Man => GDP-L-Fuc (M01016)
GDP-D-Rha biosynthesis, GDP-Man => GDP-D-Rha (M01018)
